L-methionine biosynthesis via de novo pathway in Siphonobacter aquaeclarae

Class: Amino-acid biosynthesis. Proteins placed by automatic annotation (unreviewed entries).

Sub-pathway: L-homocysteine from O-succinyl-L-homoserine
Step 1 of 1. Genes: metZ (SAMN04488090_4615, A0A1G9XIA3)
  O-succinyl-L-homoserine + hydrogen sulfide = L-homocysteine + succinate [RHEA:27826]

Sub-pathway: L-homoserine from L-aspartate
Step 1 of 3: aspartate kinase (EC 2.7.2.4). Genes: SAMN04488090_1593 (A0A1G9MGT8)
  L-aspartate + ATP = 4-phospho-L-aspartate + ADP [RHEA:23776]
Step 1 of 3: aspartate kinase (EC 2.7.2.4); homoserine dehydrogenase (EC 1.1.1.3). Genes: SAMN04488090_3634 (A0A1G9U1J2)
  L-aspartate + ATP = 4-phospho-L-aspartate + ADP [RHEA:23776]
  L-homoserine + NAD(+) = L-aspartate 4-semialdehyde + NADH + H(+) [RHEA:15757]
  L-homoserine + NADP(+) = L-aspartate 4-semialdehyde + NADPH + H(+) [RHEA:15761]
Step 2 of 3: aspartate-semialdehyde dehydrogenase (EC 1.2.1.11). Genes: asd (SAMN04488090_1475, A0A1G9M6W3)
  L-aspartate 4-semialdehyde + phosphate + NADP(+) = 4-phospho-L-aspartate + NADPH + H(+) [RHEA:24284]

Sub-pathway: L-methionine from L-homocysteine (MetE route)
Step 1 of 1: 5-methyltetrahydropteroyltriglutamate--homocysteine S-methyltransferase (EC 2.1.1.14). Genes: metE (SAMN04488090_3183, A0A1G9SIG6)
  5-methyltetrahydropteroyltri-L-glutamate + L-homocysteine = tetrahydropteroyltri-L-glutamate + L-methionine [RHEA:21196]

Sub-pathway: L-methionine from L-homocysteine (MetH route)
Step 1 of 1: methionine synthase (EC 2.1.1.13). Genes: SAMN04488090_1271 (A0A1G9L5Y7)
  (6S)-5-methyl-5,6,7,8-tetrahydrofolate + L-homocysteine = (6S)-5,6,7,8-tetrahydrofolate + L-methionine [RHEA:11172]

Sub-pathway: O-acetyl-L-homoserine from L-homoserine
Step 1 of 1: homoserine O-acetyltransferase (EC 2.3.1.31). Genes: metXA (SAMN04488090_3976, A0A1G9V656)
  L-homoserine + acetyl-CoA = O-acetyl-L-homoserine + CoA [RHEA:13701]
